Organism: Physcomitrium patens
Source: MapMan bin assignment (MapMan store resource 542)

Transcription (5):
pp3c10_17670v3.1 pp3c12_23930v3.1 pp3c1_36300v3.1 pp3c4_1560v3.1 pp3c9_17960v3.1

Post-transcriptional modification (27):
pp3c10_10230v3.1, pp3c10_22230v3.1, pp3c11_14260v3.1, pp3c12_7620v3.1, pp3c14_14050v3.1, pp3c14_21860v3.1, pp3c16_12410v3.1, pp3c16_1450v3.1, pp3c16_5220v3.1, pp3c17_18010v3.1, pp3c17_18050v3.1, pp3c19_4700v3.1, pp3c1_37110v3.1, pp3c22_190v3.1, pp3c22_210v3.1, pp3c25_15020v3.1, pp3c25_6350v3.1, pp3c27_4140v3.1, pp3c27_4160v3.1, pp3c2_28380v3.1, pp3c3_34840v3.1, pp3c5_11200v3.1, pp3c5_28430v3.1, pp3c6_12420v3.1, pp3c6_15350v3.1,
pp3c7_13640v3.1, pp3s196_90v3.1

Processing factor (1):
pp3c10_6430v3.1

Processing factor (3):
pp3c16_11410v3.1, pp3c25_7670v3.1, pp3c5_19750v3.1

Processing factor (2):
pp3c17_1280v3.1, pp3c12_970v3.1

RNA helicase (1):
pp3c10_21520v3.1

RNA endonuclease (2):
pp3c11_12810v3.1, pp3c7_15560v3.1

ITS1 removal (3):
pp3c2_34320v3.1, pp3c16_10600v3.1, pp3c21_2370v3.1

ITS2 removal (4):
pp3c5_10580v3.1, pp3c25_13080v3.1, pp3c4_400v3.1, pp3c5_25710v3.1

MapMan bin: Protein biosynthesis > ribosome biogenesis > rRNA biosynthesis
Identifier: 17.1.1
Parent bin: Protein biosynthesis > ribosome biogenesis
Child terms with annotated genes: Protein biosynthesis > ribosome biogenesis > rRNA biosynthesis > rRNA transcription (5); Protein biosynthesis > ribosome biogenesis > rRNA biosynthesis > post-transcriptional rRNA modification (27); Protein biosynthesis > ribosome biogenesis > rRNA biosynthesis > rRNA processing factor (APUM23) (1); Protein biosynthesis > ribosome biogenesis > rRNA biosynthesis > rRNA processing factor (IRP1) (3); Protein biosynthesis > ribosome biogenesis > rRNA biosynthesis > rRNA processing factor (RRP1) (2); Protein biosynthesis > ribosome biogenesis > rRNA biosynthesis > RNA helicase (ROK1) (1); Protein biosynthesis > ribosome biogenesis > rRNA biosynthesis > RNA endonuclease (FCF1) (2); Protein biosynthesis > ribosome biogenesis > rRNA biosynthesis > ITS1 rRNA removal (3); Protein biosynthesis > ribosome biogenesis > rRNA biosynthesis > ITS2 rRNA removal (4)
